Molybdopterin biosynthesis in Colwellia psychrerythraea

Class: Cofactor biosynthesis. Proteins placed by automatic annotation (unreviewed entries).

Member: molybdopterin synthase (EC 2.8.1.12). Genes: ND2E_1564 (A0A099KW04)
  2 [molybdopterin-synthase sulfur-carrier protein]-C-terminal-Gly-aminoethanethioate + cyclic pyranopterin phosphate + H2O = molybdopterin + 2 [molybdopterin-synthase sulfur-carrier protein]-C-terminal Gly-Gly + 2 H(+) [RHEA:26333]
Member: molybdopterin molybdotransferase (EC 2.10.1.1). Genes: ND2E_1558 (A0A099KUB7)
  adenylyl-molybdopterin + molybdate = Mo-molybdopterin + AMP + H(+) [RHEA:35047]
Member: GTP 3',8-cyclase (EC 4.1.99.22). Genes: ND2E_1559 (A0A099KVZ9)
  GTP + AH2 + S-adenosyl-L-methionine = (8S)-3',8-cyclo-7,8-dihydroguanosine 5'-triphosphate + 5'-deoxyadenosine + L-methionine + A + H(+) [RHEA:49576]
Member: cyclic pyranopterin monophosphate synthase (EC 4.6.1.17). Genes: moaC (ND2E_1562, A0A099KXJ2)
  (8S)-3',8-cyclo-7,8-dihydroguanosine 5'-triphosphate = cyclic pyranopterin phosphate + diphosphate [RHEA:49580]
Other members. Genes: ND2E_1561 (A0A099KWW0)
